Hydrogen sulfide biosynthesis in Geodermatophilus obscurus DSM 43160

Class: Sulfur metabolism. Proteins placed by automatic annotation (unreviewed entries).

Sub-pathway: sulfite from sulfate
Step 2 of 3: adenylyl-sulfate kinase (EC 2.7.1.25). Genes: cysC (Gobs_1075, D2S9X1)
  adenosine 5'-phosphosulfate + ATP = 3'-phosphoadenylyl sulfate + ADP + H(+) [RHEA:24152]
